Organism: Scopus umbretta. Proteins placed by automatic annotation (unreviewed entries).

Sub-pathway: phosphatidylglycerol from CDP-diacylglycerol
Step 1 of 2: CDP-diacylglycerol--glycerol-3-phosphate 1-phosphatidyltransferase (EC 2.7.8.5). Genes: Pgs1 (SCOUMB_R10417, A0A7L4IB37)
  a CDP-1,2-diacyl-sn-glycerol + sn-glycerol 3-phosphate = a 1,2-diacyl-sn-glycero-3-phospho-(1'-sn-glycero-3'-phosphate) + CMP + H(+) [RHEA:12593]

Pathway: phosphatidylglycerol biosynthesis (phospholipid metabolism) in Scopus umbretta.
